EMBL GEMs Fimbriiglobus ruber SP5: Nitrogen metabolism
Organism: Fimbriiglobus ruber SP5
12 reactions and 10 genes.
The model file names no subsystems; reactions are grouped by the subsystem or pathway that their identifiers have in BiGG, VMH, KEGG or MetaCyc, so a group may be only a fragment of its pathway.

- Agmatine + H2O → H+ + Ammonium + N-Carbamoylputrescine in the cytosol. Agmatine deaminase (EC 3.5.3.12), encoded by WP_088254477.1.
- 2 H+ + 2 H2O + N-Carbamoylputrescine → Bicarbonate + Ammonium + Putrescine in the cytosol. N-carbamoylputrescine amidohydrolase, encoded by WP_088259519.1.
- Allantoin + H2O → Allantoate + H+ in the cytosol. Allantoinase (EC 3.5.2.5), encoded by WP_088254112.1.
- 2-Oxoglutarate + L-Glutamine + 2 H+ + 2 Reduced ferredoxin → 2 L-Glutamate + 2 Oxidized ferredoxin in the cytosol. L-glutamate ferredoxin oxidoreductase (EC 1.4.7.1), encoded by WP_088252011.1.
- CO2 + 5,10-Methylenetetrahydrofolate + NADH + Ammonium → Glycine + NAD+ + 5,6,7,8-Tetrahydrofolate in the cytosol. GLYCL 2 (EC 2.1.2.10), encoded by WP_088259561.1.
- CO2 + H2O ⇌ Carbonic acid in the cytosol. Carboxylic acid dissociation, encoded by WP_088256488.1 or WP_088257541.1.
- 2 H+ + Nitrate + 2 Reduced ferredoxin → H2O + Nitrite + 2 Oxidized ferredoxin in the cytosol. Ferredoxin-nitrate reductase (EC 1.7.7.2), encoded by WP_088251646.1.
- 8 H+ + Nitrite + 6 Reduced ferredoxin → 2 H2O + Ammonium + 6 Oxidized ferredoxin in the cytosol. Ferredoxin-Nitrite Reductase (EC 1.7.7.1), encoded by WP_088251600.1.
- Ubiquinol-8 [cytosol] + Nitrate [periplasm] → Ubiquinone-8 [cytosol] + H2O [periplasm] + Nitrite [periplasm]. Nitrate reductase (Ubiquinol-8), no gene assigned.
- 3 Ubiquinol-8 [cytosol] + 2 H+ [periplasm] + Nitrite [periplasm] → 3 Ubiquinone-8 [cytosol] + 2 H2O [periplasm] + Ammonium [periplasm]. Nitrite Reductase (Ubiquinole-8, periplasm), no gene assigned.
- 3 Menaquinol 8 [cytosol] + 2 H+ [periplasm] + Nitrite [periplasm] → 3 Menaquinone 8 [cytosol] + 2 H2O [periplasm] + Ammonium [periplasm]. Nitrite Reductase (Menaquinole-8, periplasm), no gene assigned.
- 2 H+ + H2O + (-)-Ureidoglycolate → CO2 + Glyoxylate + 2 Ammonium in the cytosol. Ureidoglycolate hydrolase (EC 3.5.3.19), encoded by WP_088251614.1.